Organism: Aequorivita sublithincola DSM 14238, genome GCF_000265385.1 (Bacteroidota); 10 of 16 orthologous groups of one pathway present.

- GltA, Citrate synthase (COG0372; EC 2.3.3.16): AEQSU_RS09585 (WP_014782664.1, 428 aa)
  oxaloacetate + acetyl-CoA + H2O = citrate + CoA + H(+)
- AcnA, Aconitase A (COG1048; EC 4.2.1.3): AEQSU_RS01460 (WP_014781073.1, 754 aa), AEQSU_RS03710 (WP_014781522.1, 927 aa)
  citrate = D-threo-isocitrate
- IcdM, Isocitrate dehydrogenase (COG2838; EC 1.1.1.42): AEQSU_RS01270 (WP_014781043.1, 742 aa)
  D-threo-isocitrate + NADP(+) = 2-oxoglutarate + CO2 + NADPH
- SucA, 2-oxoglutarate dehydrogenase complex, dehydrogenase (E1) component (COG0567; EC 1.2.4.2): AEQSU_RS07105 (WP_014782185.1, 923 aa)
  N(6)-[(R)-lipoyl]-L-lysyl-[protein] + 2-oxoglutarate + H(+) = N(6)-[(R)-S(8)-succinyldihydrolipoyl]-L-lysyl-[protein] + CO2
- SucD, Succinyl-CoA synthetase, alpha subunit (COG0074; EC 6.2.1.5): AEQSU_RS13125 (WP_014783356.1, 290 aa)
  succinate + ATP + CoA = succinyl-CoA + ADP + phosphate
- SucC, Succinyl-CoA synthetase, beta subunit (COG0045; EC 6.2.1.5): AEQSU_RS00280 (WP_014780847.1, 396 aa)
  succinate + ATP + CoA = succinyl-CoA + ADP + phosphate
- SdhA, Succinate dehydrogenase, flavoprotein subunit (COG1053; EC 1.3.5.1): AEQSU_RS07220 (WP_014782207.1, 667 aa)
  a quinone + succinate = fumarate + a quinol
- SdhB/FrdB, Succinate dehydrogenase, Fe-S protein subunit (COG0479; EC 1.3.5.1): AEQSU_RS07215 (WP_014782206.1, 248 aa)
  a quinone + succinate = fumarate + a quinol
- FumC, Fumarase hydratase, class II (COG0114; EC 4.2.1.2): AEQSU_RS14725 (WP_014783665.1, 461 aa)
  (S)-malate = fumarate + H2O
- Mdh, Malate dehydrogenase (COG0039; EC 1.1.1.37): AEQSU_RS02850 (WP_014781352.1, 308 aa)
  (S)-malate + NAD(+) = oxaloacetate + NADH + H(+)
Not found in this genome: AcnB (COG1049), Icd (COG0538), LeuB (COG0473), TtdA (COG1951), FumA (COG1838), AllD (COG2055)

Pathway or system: TCA cycle.
